MapMan bin: Solute transport > carrier-mediated transport > MFS superfamily > small solute transporter (BT1)
Species: Triticum dicoccoides
Database: MapMan bin assignment (PLAZA 5.0)
Identifier: 24.2.2.5
Parent bin: Solute transport > carrier-mediated transport > MFS superfamily

Genes assigned to this bin (20):
LOC119275658, LOC119277879, LOC119341644, TRIDC2AG032530, TRIDC2AG051490, TRIDC2BG036910, TRIDC2BG054660, TRIDC3AG009070, TRIDC3AG023180, TRIDC3AG023200, TRIDC3BG012430, TRIDC3BG026810, TRIDC3BG026830, TRIDC3BG026910, TRIDC5AG035590, TRIDC5AG062610, TRIDC5BG037460, TRIDC5BG067050, TRIDC7AG018610, TRIDC7BG008100
